Lipid IV(A) biosynthesis in Gluconacetobacter johannae

Class: Glycolipid biosynthesis. Proteins placed by automatic annotation (unreviewed entries).

Sub-pathway: lipid IV(A) from (3R)-3-hydroxytetradecanoyl-[acyl-carrier-protein] and UDP-N-acetyl-alpha-D-glucosamine
Step 2 of 6: UDP-3-O-acyl-N-acetylglucosamine deacetylase (EC 3.5.1.108). Genes: lpxC (HLH21_11425, A0A7W4P5U1)
  a UDP-3-O-[(3R)-3-hydroxyacyl]-N-acetyl-alpha-D-glucosamine + H2O = a UDP-3-O-[(3R)-3-hydroxyacyl]-alpha-D-glucosamine + acetate [RHEA:67816]
Step 6 of 6: tetraacyldisaccharide 4'-kinase (EC 2.7.1.130). Genes: lpxK (HLH21_11225, A0A7W4J8I2)
  a lipid A disaccharide + ATP = a lipid IVA + ADP + H(+) [RHEA:67840]
